Osmoregulated periplasmic glucan (OPG) biosynthesis in Palleronia marisminoris

Class: Glycan metabolism. Proteins placed by automatic annotation (unreviewed entries).

Other members. Genes: mdoG (PAM7066_01849, A0A1Y5SQ39)
